One subsystem of AGORA2 Clostridium celatum DSM 1785, a genome-scale metabolic model of Clostridium celatum DSM 1785, version 2.01: 466 reactions and 137 genes (part 1 of 3).

reaction | equation | compartment | EC | gene rule | PMID
1,2 diacylglycerol transport (extracellular to cytoplasm, n-C18:0) | 1,2-Diacyl-sn-glycerol (dioctadecanoyl, n-C18:0) [extracellular space] -> 1,2-Diacyl-sn-glycerol (dioctadecanoyl, n-C18:0) [cytosol] | several | - | - | -
Glucuronate transport in via proton symport (in),1-hydroxy S-ibuprofen-glucuronide | 1-hydroxy S-ibuprofen-glucuronide [extracellular space] + H+ [extracellular space] -> 1-hydroxy S-ibuprofen-glucuronide [cytosol] + H+ [cytosol] | several | - | - | -
beta-glucuronidase reaction product export,1-hydroxy S-ibuprofen | 1-hydroxy S-ibuprofen [cytosol] -> 1-hydroxy S-ibuprofen [extracellular space] | several | - | - | -
Glucuronate transport in via proton symport 1-OH-midazolam-glucuronide | 1-OH-midazolam-glucuronide [extracellular space] + H+ [extracellular space] -> 1-OH-midazolam-glucuronide [cytosol] + H+ [cytosol] | several | - | - | -
beta-glucuronidase reaction product export 1-OH-midazolam | 1-OH-midazolam [cytosol] -> 1-OH-midazolam [extracellular space] | several | - | - | -
meso-2,6-Diaminoheptanedioate transport via proton symport, reversible | meso-2,6-Diaminoheptanedioate [extracellular space] + H+ [extracellular space] <-> meso-2,6-Diaminoheptanedioate [cytosol] + H+ [cytosol] | several | - | - | -
2-Demethylmenaquinone 8 uptake via ABC transporter | 2-Demethylmenaquinone 8 [extracellular space] + ATP [cytosol] + H2O [cytosol] -> 2-Demethylmenaquinone 8 [cytosol] + ADP [cytosol] + H+ [cytosol] + phosphate [cytosol] | several | - | - | -
Glucuronate transport in via proton symport 2-hydroxy-atorvastatin-acyl-glucuronide | 2-hydroxy-atorvastatin-acyl-glucuronide [extracellular space] + H+ [extracellular space] -> 2-hydroxy-atorvastatin-acyl-glucuronide [cytosol] + H+ [cytosol] | several | - | - | -
beta-glucuronidase reaction product export 2-hydroxy-atorvastatin-acid / ortho-hydroxy-atorvastatin acid | 2-hydroxy-atorvastatin-acid / ortho-hydroxy-atorvastatin acid [cytosol] -> 2-hydroxy-atorvastatin-acid / ortho-hydroxy-atorvastatin acid [extracellular space] | several | - | - | -
Glucuronate transport in via proton symport 2-hydroxy-atorvastatin-lactone-glucuronide | 2-hydroxy-atorvastatin-lactone-glucuronide [extracellular space] + H+ [extracellular space] -> 2-hydroxy-atorvastatin-lactone-glucuronide [cytosol] + H+ [cytosol] | several | - | - | -
beta-glucuronidase reaction product export 2-hydroxy-atorvastatin-lactone / ortho-hydroxy-atorvastatin lactone | 2-hydroxy-atorvastatin-lactone / ortho-hydroxy-atorvastatin lactone [cytosol] -> 2-hydroxy-atorvastatin-lactone / ortho-hydroxy-atorvastatin lactone [extracellular space] | several | - | - | -
Glucuronate transport in via proton symport (in),2-hydroxy S-ibuprofen-glucuronide | 2-hydroxy S-ibuprofen-glucuronide [extracellular space] + H+ [extracellular space] -> 2-hydroxy S-ibuprofen-glucuronide [cytosol] + H+ [cytosol] | several | - | - | -
beta-glucuronidase reaction product export,2-hydroxy-S-ibuprofen | 2-hydroxy-S-ibuprofen [cytosol] -> 2-hydroxy-S-ibuprofen [extracellular space] | several | - | - | -
Glucuronate transport in via proton symport 2-Hydroxy Carbamazepine Glucuronide | 2-Hydroxy Carbamazepine Glucuronide [extracellular space] + H+ [extracellular space] -> 2-Hydroxy Carbamazepine Glucuronide [cytosol] + H+ [cytosol] | several | - | - | -
beta-glucuronidase reaction product export 2-Hydroxycarbamazepine | 2-Hydroxycarbamazepine [cytosol] -> 2-Hydroxycarbamazepine [extracellular space] | several | - | - | -
Glucuronate transport in via proton symport 2-Hydroxymetronidazole Glucuronide | 2-Hydroxymetronidazole Glucuronide [extracellular space] + H+ [extracellular space] -> 2-Hydroxymetronidazole Glucuronide [cytosol] + H+ [cytosol] | several | - | - | -
beta-glucuronidase reaction product export 2-Hydroxymetronidazole | 2-Hydroxymetronidazole [cytosol] -> 2-Hydroxymetronidazole [extracellular space] | several | - | - | -
Glucuronate transport in via proton symport (in),3-hydroxy S-ibuprofen-glucuronide | 3-hydroxy S-ibuprofen-glucuronide [extracellular space] + H+ [extracellular space] -> 3-hydroxy S-ibuprofen-glucuronide [cytosol] + H+ [cytosol] | several | - | - | -
beta-glucuronidase reaction product export,3-hydroxy S-ibuprofen | 3-hydroxy S-ibuprofen [cytosol] -> 3-hydroxy S-ibuprofen [extracellular space] | several | - | - | -
beta-glucuronidase reaction product export 3-methoxy-acetaminophen | 3-methoxy-acetaminophen [cytosol] -> 3-methoxy-acetaminophen [extracellular space] | several | - | - | -
Glucuronate transport in via proton symport 3-Hydroxy Carbamazepine Glucuronide | 3-Hydroxy Carbamazepine Glucuronide [extracellular space] + H+ [extracellular space] -> 3-Hydroxy Carbamazepine Glucuronide [cytosol] + H+ [cytosol] | several | - | - | -
beta-glucuronidase reaction product export 3-Hydroxycarbamazepine | 3-Hydroxycarbamazepine [cytosol] -> 3-Hydroxycarbamazepine [extracellular space] | several | - | - | -
Glucuronate transport in via proton symport 3-Hydroxydesloratadine Glucuronide | 3-Hydroxydesloratadine Glucuronide [extracellular space] + H+ [extracellular space] -> 3-Hydroxydesloratadine Glucuronide [cytosol] + H+ [cytosol] | several | - | - | -
beta-glucuronidase reaction product export 3-Hydroxydesloratadine | 3-Hydroxydesloratadine [cytosol] -> 3-Hydroxydesloratadine [extracellular space] | several | - | - | -
Glucuronate transport in via proton symport 3-Hydroxy N-Desethylamiodarone Glucuronide (3-Hydroxy_MDEA_Glc) (M15) | 3-Hydroxy N-Desethylamiodarone Glucuronide (3-Hydroxy_MDEA_Glc) (M15) [extracellular space] + H+ [extracellular space] -> 3-Hydroxy N-Desethylamiodarone Glucuronide (3-Hydroxy_MDEA_Glc) (M15) [cytosol] + H+ [cytosol] | several | - | - | -
beta-glucuronidase reaction product export 3-Hydroxy N-Desethylamiodarone (3-Hydroxy_MDEA) (M8) | 3-Hydroxy N-Desethylamiodarone (3-Hydroxy_MDEA) (M8) [cytosol] -> 3-Hydroxy N-Desethylamiodarone (3-Hydroxy_MDEA) (M8) [extracellular space] | several | - | - | -
Glucuronate transport in via proton symport 3-Hydroxymorphinan O-Glucuronide | 3-Hydroxymorphinan O-Glucuronide [extracellular space] + H+ [extracellular space] -> 3-Hydroxymorphinan O-Glucuronide [cytosol] + H+ [cytosol] | several | - | - | -
beta-glucuronidase reaction product export 3-Hydroxymorphinan | 3-Hydroxymorphinan [cytosol] -> 3-Hydroxymorphinan [extracellular space] | several | - | - | -
Glucuronate transport in via proton symport 4-Dehydroxytempol 1-O-Glucuronide | 4-Dehydroxytempol 1-O-Glucuronide [extracellular space] + H+ [extracellular space] -> 4-Dehydroxytempol 1-O-Glucuronide [cytosol] + H+ [cytosol] | several | - | - | -
beta-glucuronidase reaction product export 4-Dehydroxytempol | 4-Dehydroxytempol [cytosol] -> 4-Dehydroxytempol [extracellular space] | several | - | - | -
Glucuronate transport in via proton symport 4-OH-midazolam-glucuronide | 4-OH-midazolam-glucuronide [extracellular space] + H+ [extracellular space] -> 4-OH-midazolam-glucuronide [cytosol] + H+ [cytosol] | several | - | - | -
beta-glucuronidase reaction product export 4-OH-midazolam | 4-OH-midazolam [cytosol] -> 4-OH-midazolam [extracellular space] | several | - | - | -
Glucuronate transport in via proton symport 4-Hydroxydiclofenac Glucuronide | 4-Hydroxydiclofenac Glucuronide [extracellular space] + H+ [extracellular space] -> 4-Hydroxydiclofenac Glucuronide [cytosol] + H+ [cytosol] | several | - | - | -
beta-glucuronidase reaction product export 4-Hydroxydiclofenac | 4-Hydroxydiclofenac [cytosol] -> 4-Hydroxydiclofenac [extracellular space] | several | - | - | -
Glucuronate transport in via proton symport 4-Hydroxybenzyl Ketoprofen Glucuronide | 4-Hydroxybenzyl Ketoprofen Glucuronide [extracellular space] + H+ [extracellular space] -> 4-Hydroxybenzyl Ketoprofen Glucuronide [cytosol] + H+ [cytosol] | several | - | - | -
beta-glucuronidase reaction product export 4-Hydroxybenzyl Ketoprofen | 4-Hydroxybenzyl Ketoprofen [cytosol] -> 4-Hydroxybenzyl Ketoprofen [extracellular space] | several | - | - | -
Glucuronate transport in via proton symport 4-Hydroxy Levamisole Glucuronide | 4-Hydroxy Levamisole Glucuronide [extracellular space] + H+ [extracellular space] -> 4-Hydroxy Levamisole Glucuronide [cytosol] + H+ [cytosol] | several | - | - | -
beta-glucuronidase reaction product export 4-Hydroxy Levamisole (M1) | 4-Hydroxy Levamisole (M1) [cytosol] -> 4-Hydroxy Levamisole (M1) [extracellular space] | several | - | - | -
Glucuronate transport in via proton symport 4-Hydroxymethamphetamine Glucuronide | 4-Hydroxymethamphetamine Glucuronide [extracellular space] + H+ [extracellular space] -> 4-Hydroxymethamphetamine Glucuronide [cytosol] + H+ [cytosol] | several | - | - | -
beta-glucuronidase reaction product export 4-Hydroxymethamphetamine | 4-Hydroxymethamphetamine [cytosol] -> 4-Hydroxymethamphetamine [extracellular space] | several | - | - | -
Glucuronate transport in via proton symport 4-Hydroxypropranolol Glucuronide | 4-Hydroxypropranolol Glucuronide [extracellular space] + H+ [extracellular space] -> 4-Hydroxypropranolol Glucuronide [cytosol] + H+ [cytosol] | several | - | - | -
beta-glucuronidase reaction product export 4-Hydroxypropanolol | 4-Hydroxypropanolol [cytosol] -> 4-Hydroxypropanolol [extracellular space] | several | - | - | -
Glucuronate transport in via proton symport 4-Hydroxy Triazolam Glucuronide | 4-Hydroxy Triazolam Glucuronide [extracellular space] + H+ [extracellular space] -> 4-Hydroxy Triazolam Glucuronide [cytosol] + H+ [cytosol] | several | - | - | -
beta-glucuronidase reaction product export 4-Hydroxytriazolam | 4-Hydroxytriazolam [cytosol] -> 4-Hydroxytriazolam [extracellular space] | several | - | - | -
Glucuronate transport in via proton symport 4-Hydroxyvoriconazole Glucuronide | 4-Hydroxyvoriconazole Glucuronide [extracellular space] + H+ [extracellular space] -> 4-Hydroxyvoriconazole Glucuronide [cytosol] + H+ [cytosol] | several | - | - | -
beta-glucuronidase reaction product export 4-Hydroxyvoriconazole | 4-Hydroxyvoriconazole [cytosol] -> 4-Hydroxyvoriconazole [extracellular space] | several | - | - | -
Glucuronate transport in via proton symport 5-hydroxy-fluvastatin-glucuronide | 5-hydroxy-fluvastatin-glucuronide [extracellular space] + H+ [extracellular space] -> 5-hydroxy-fluvastatin-glucuronide [cytosol] + H+ [cytosol] | several | - | - | -
beta-glucuronidase reaction product export 5-hydroxy-fluvastatin | 5-hydroxy-fluvastatin [cytosol] -> 5-hydroxy-fluvastatin [extracellular space] | several | - | - | -
Glucuronate transport in via proton symport 5-Hydroxy-Sulfapyridine-O-Glucuronide | 5-Hydroxy-Sulfapyridine-O-Glucuronide [extracellular space] + H+ [extracellular space] -> 5-Hydroxy-Sulfapyridine-O-Glucuronide [cytosol] + H+ [cytosol] | several | - | - | -
beta-glucuronidase reaction product export 5-Hydroxy-Sulfapyridine | 5-Hydroxy-Sulfapyridine [cytosol] -> 5-Hydroxy-Sulfapyridine [extracellular space] | several | - | - | -
Glucuronate transport in via proton symport 6-beta-OH-gliclazide-glucuronide | 6-beta-OH-gliclazide-glucuronide [extracellular space] + H+ [extracellular space] -> 6-beta-OH-gliclazide-glucuronide [cytosol] + H+ [cytosol] | several | - | - | -
beta-glucuronidase reaction product export 6-beta-OH-gliclazide | 6-beta-OH-gliclazide [cytosol] -> 6-beta-OH-gliclazide [extracellular space] | several | - | - | -
Glucuronate transport in via proton symport 6-hydroxy-fluvastatin-glucuronide | 6-hydroxy-fluvastatin-glucuronide [extracellular space] + H+ [extracellular space] -> 6-hydroxy-fluvastatin-glucuronide [cytosol] + H+ [cytosol] | several | - | - | -
beta-glucuronidase reaction product export 6-hydroxy-fluvastatin | 6-hydroxy-fluvastatin [cytosol] -> 6-hydroxy-fluvastatin [extracellular space] | several | - | - | -
Glucuronate transport in via proton symport (in),7-beta-OH-gliclazide-glucuronide | 7-beta-OH-gliclazide-glucuronide [extracellular space] + H+ [extracellular space] -> 7-beta-OH-gliclazide-glucuronide [cytosol] + H+ [cytosol] | several | - | - | -
beta-glucuronidase reaction product export,7-beta-OH-gliclazide | 7-beta-OH-gliclazide [cytosol] -> 7-beta-OH-gliclazide [extracellular space] | several | - | - | -
Glucuronate transport in via proton symport 7-hydroxy-Efavirenz Glucuronide | 7-hydroxy-Efavirenz Glucuronide [extracellular space] + H+ [extracellular space] -> 7-hydroxy-Efavirenz Glucuronide [cytosol] + H+ [cytosol] | several | - | - | -
beta-glucuronidase reaction product export 7-hydroxy-Efavirenz | 7-hydroxy-Efavirenz [cytosol] -> 7-hydroxy-Efavirenz [extracellular space] | several | - | - | -
Glucuronate transport in via proton symport 8 14-Dihydroxyefavirenz Glucuronide | 8,14-Dihydroxyefavirenz Glucuronide [extracellular space] + H+ [extracellular space] -> 8,14-Dihydroxyefavirenz Glucuronide [cytosol] + H+ [cytosol] | several | - | - | -
beta-glucuronidase reaction product export 8 14-Dihydroxyefavirenz | 8,14-Dihydroxyefavirenz [cytosol] -> 8,14-Dihydroxyefavirenz [extracellular space] | several | - | - | -
Glucuronate transport in via proton symport 8-hydroxy-Efavirenz Glucuronide | 8-hydroxy-Efavirenz Glucuronide [extracellular space] + H+ [extracellular space] -> 8-hydroxy-Efavirenz Glucuronide [cytosol] + H+ [cytosol] | several | - | - | -
beta-glucuronidase reaction product export 8-hydroxy-Efavirenz | 8-hydroxy-Efavirenz [cytosol] -> 8-hydroxy-Efavirenz [extracellular space] | several | - | - | -
Acetaldehyde Reversible Transport | Acetaldehyde [extracellular space] <-> Acetaldehyde [cytosol] | several | - | - | -
N-Acetyl-D-glucosamine transport via PEP:Pyr PTS | N-acetyl-D-glucosamine [extracellular space] + Phosphoenolpyruvate [cytosol] -> N-acetyl-D-glucosamine 6-phosphate(2-) [cytosol] + Pyruvate [cytosol] | several | 2.7.1.69 | (g.32222.CDS.970 or g.32222.CDS.3068) and (g.32222.CDS.3068 or g.32222.CDS.970) and (g.32222.CDS.1831) and (g.32222.CDS.1983) | -
Glucuronate transport in via proton symport Acetaminophen glucuronide | Acetaminophen glucuronide [extracellular space] + H+ [extracellular space] -> Acetaminophen glucuronide [cytosol] + H+ [cytosol] | several | - | - | -
Glucuronate transport in via proton symport Acetaminophen Glucuronide | Acetaminophen Glucuronide [extracellular space] + H+ [extracellular space] -> Acetaminophen Glucuronide [cytosol] + H+ [cytosol] | several | - | - | -
beta-glucuronidase reaction product export Acetaminophen | acetaminophen/ paracetamol [cytosol] -> acetaminophen/ paracetamol [extracellular space] | several | - | - | -
Glucuronate transport in via proton symport Acetyl 4-Aminobenzoylglycine Glucuronide | Acetyl 4-Aminobenzoylglycine Glucuronide [extracellular space] + H+ [extracellular space] -> Acetyl 4-Aminobenzoylglycine Glucuronide [cytosol] + H+ [cytosol] | several | - | - | -
beta-glucuronidase reaction product export Acetyl 4-Aminobenzoylglycine | Acetyl 4-Aminobenzoylglycine [cytosol] -> Acetyl 4-Aminobenzoylglycine [extracellular space] | several | - | - | -
acetate transporter | Acetate [extracellular space] <-> Acetate [cytosol] | several | - | - | -
Adenosine Transport Cnt3 | Adenosine [extracellular space] + H+ [extracellular space] <-> Adenosine [cytosol] + H+ [cytosol] | several | - | g.32222.CDS.2170 | -
Adenosylcobalamin transport via ABC system | Adenosylcobalamin [extracellular space] + ATP [cytosol] + H2O [cytosol] -> Adenosylcobalamin [cytosol] + ADP [cytosol] + H+ [cytosol] + phosphate [cytosol] | several | - | 545697.3.2283_55.peg or 545697.3.2284_56.peg or 545697.3.2285_54.peg | -
L-alanyl-L-aspartate transport via ABC system | L-alanyl-L-aspartate [extracellular space] + ATP [cytosol] + H2O [cytosol] -> ADP [cytosol] + L-alanyl-L-aspartate [cytosol] + H+ [cytosol] + phosphate [cytosol] | several | - | ((g.32222.CDS.2265 or g.32222.CDS.389)) or ((g.32222.CDS.2471 or g.32222.CDS.536)) or ((g.32222.CDS.537 or g.32222.CDS.2501)) or ((g.32222.CDS.3078)) or ((g.32222.CDS.2647 or g.32222.CDS.797 or g.32222.CDS.3017)) | -
L-alanyl-L-glutamine transport via ABC system | L-alanyl-L-glutamine [extracellular space] + ATP [cytosol] + H2O [cytosol] -> ADP [cytosol] + L-alanyl-L-glutamine [cytosol] + H+ [cytosol] + phosphate [cytosol] | several | - | ((g.32222.CDS.2265 or g.32222.CDS.389)) or ((g.32222.CDS.2471 or g.32222.CDS.536)) or ((g.32222.CDS.537 or g.32222.CDS.2501)) or ((g.32222.CDS.3078)) or ((g.32222.CDS.3017 or g.32222.CDS.797 or g.32222.CDS.2647)) | -
L-alanyl-L-glutamate transport via ABC system | L-alanyl-L-glutamate [extracellular space] + ATP [cytosol] + H2O [cytosol] -> ADP [cytosol] + L-alanyl-L-glutamate [cytosol] + H+ [cytosol] + phosphate [cytosol] | several | - | ((g.32222.CDS.389 or g.32222.CDS.2265)) or ((g.32222.CDS.2471 or g.32222.CDS.536)) or ((g.32222.CDS.537 or g.32222.CDS.2501)) or ((g.32222.CDS.3078)) or ((g.32222.CDS.3017 or g.32222.CDS.797 or g.32222.CDS.2647)) | -
L-alanylglycine transport via ABC system | L-alanylglycine [extracellular space] + ATP [cytosol] + H2O [cytosol] -> ADP [cytosol] + L-alanylglycine [cytosol] + H+ [cytosol] + phosphate [cytosol] | several | - | ((g.32222.CDS.389 or g.32222.CDS.2265)) or ((g.32222.CDS.2471 or g.32222.CDS.536)) or ((g.32222.CDS.2501 or g.32222.CDS.537)) or ((g.32222.CDS.3078)) or ((g.32222.CDS.2647 or g.32222.CDS.797 or g.32222.CDS.3017)) | -
L-alanyl-L-histidine transport via ABC system | L-alanyl-L-histidine [extracellular space] + ATP [cytosol] + H2O [cytosol] -> ADP [cytosol] + L-alanyl-L-histidine [cytosol] + H+ [cytosol] + phosphate [cytosol] | several | - | ((g.32222.CDS.389 or g.32222.CDS.2265)) or ((g.32222.CDS.536 or g.32222.CDS.2471)) or ((g.32222.CDS.2501 or g.32222.CDS.537)) or ((g.32222.CDS.3078)) or ((g.32222.CDS.3017 or g.32222.CDS.797 or g.32222.CDS.2647)) | -
L-alanyl-L-leucine transport via ABC system | L-alanyl-L-leucine [extracellular space] + ATP [cytosol] + H2O [cytosol] -> ADP [cytosol] + L-alanyl-L-leucine [cytosol] + H+ [cytosol] + phosphate [cytosol] | several | - | ((g.32222.CDS.2265 or g.32222.CDS.389)) or ((g.32222.CDS.2471 or g.32222.CDS.536)) or ((g.32222.CDS.2501 or g.32222.CDS.537)) or ((g.32222.CDS.3078)) or ((g.32222.CDS.797 or g.32222.CDS.2647 or g.32222.CDS.3017)) | -
L-alanyl-L-threonine transport via ABC system | L-alanyl-L-threonine [extracellular space] + ATP [cytosol] + H2O [cytosol] -> ADP [cytosol] + L-alanyl-L-threonine [cytosol] + H+ [cytosol] + phosphate [cytosol] | several | - | ((g.32222.CDS.389 or g.32222.CDS.2265)) or ((g.32222.CDS.536 or g.32222.CDS.2471)) or ((g.32222.CDS.537 or g.32222.CDS.2501)) or ((g.32222.CDS.3078)) or ((g.32222.CDS.3017 or g.32222.CDS.2647 or g.32222.CDS.797)) | -
Glucuronate transport in via proton symport 4-Hydroxyalprazolam Glucuronide | 4-Hydroxyalprazolam Glucuronide [extracellular space] + H+ [extracellular space] -> 4-Hydroxyalprazolam Glucuronide [cytosol] + H+ [cytosol] | several | - | - | -
beta-glucuronidase reaction product export 4-Hydroxyalprazolam | 4-Hydroxyalprazolam [cytosol] -> 4-Hydroxyalprazolam [extracellular space] | several | - | - | -
Glucuronate transport in via proton symport Alpha-Hydroxyalprazolam Glucuronide | Alpha-Hydroxyalprazolam Glucuronide [extracellular space] + H+ [extracellular space] -> Alpha-Hydroxyalprazolam Glucuronide [cytosol] + H+ [cytosol] | several | - | - | -
beta-glucuronidase reaction product export Alpha-Hydroxyalprazolam | Alpha-Hydroxyalprazolam [cytosol] -> Alpha-Hydroxyalprazolam [extracellular space] | several | - | - | -
Glucuronate transport in via proton symport Desmethylalfentanil Glucuronide (AM14 Glucuronide) | Desmethylalfentanil Glucuronide (AM14 Glucuronide) [extracellular space] + H+ [extracellular space] -> Desmethylalfentanil Glucuronide (AM14 Glucuronide) [cytosol] + H+ [cytosol] | several | - | - | -
beta-glucuronidase reaction product export Desmethylalfentanil (AM14) | Desmethylalfentanil (AM14) [cytosol] -> Desmethylalfentanil (AM14) [extracellular space] | several | - | - | -
beta-glucuronidase reaction product export AM1c (cyclosporine) | AM1c (cyclosporine) [cytosol] -> AM1c (cyclosporine) [extracellular space] | several | - | - | -
Glucuronate transport in via proton symport AM1c-glucuronide (cyclosporine) | AM1c-glucuronide (cyclosporine) [extracellular space] + H+ [extracellular space] -> AM1c-glucuronide (cyclosporine) [cytosol] + H+ [cytosol] | several | - | - | -
Glucuronate transport in via proton symport N-(4-Hydroxyphenyl)Propanamide Glucuronide (AM5 Glucuronide) | N-(4-Hydroxyphenyl)Propanamide Glucuronide (AM5 Glucuronide) [extracellular space] + H+ [extracellular space] -> N-(4-Hydroxyphenyl)Propanamide Glucuronide (AM5 Glucuronide) [cytosol] + H+ [cytosol] | several | - | - | -
beta-glucuronidase reaction product export N-(4-Hydroxyphenyl)Propanamide (AM5) | N-(4-Hydroxyphenyl)Propanamide (AM5) [cytosol] -> N-(4-Hydroxyphenyl)Propanamide (AM5) [extracellular space] | several | - | - | -
Glucuronate transport in via proton symport Desmethylnoralfentanil Glucuronide (AM6 Glucuronide) | Desmethylnoralfentanil Glucuronide (AM6 Glucuronide) [extracellular space] + H+ [extracellular space] -> Desmethylnoralfentanil Glucuronide (AM6 Glucuronide) [cytosol] + H+ [cytosol] | several | - | - | -
beta-glucuronidase reaction product export Desmethylnoralfentanil (AM6) | Desmethylnoralfentanil (AM6) [cytosol] -> Desmethylnoralfentanil (AM6) [extracellular space] | several | - | - | -
Glucuronate transport in via proton symport Carboxylamiodarone Glucuronide (M19) | Carboxylamiodarone Glucuronide (M19) [extracellular space] + H+ [extracellular space] -> Carboxylamiodarone Glucuronide (M19) [cytosol] + H+ [cytosol] | several | - | - | -
beta-glucuronidase reaction product export Carboxylamiodarone (M12) | Carboxylamiodarone (M12) [cytosol] -> Carboxylamiodarone (M12) [extracellular space] | several | - | - | -
Glucuronate transport in via proton symport Amiodarone Glucuronide (M16) | Amiodarone Glucuronide (M16) [extracellular space] + H+ [extracellular space] -> Amiodarone Glucuronide (M16) [cytosol] + H+ [cytosol] | several | - | - | -
beta-glucuronidase reaction product export Amiodarone | Amiodarone [cytosol] -> Amiodarone [extracellular space] | several | - | - | -
Glucuronate transport in via proton symport Amantadine M6 Glucuronide | Amantadine M6 Glucuronide [extracellular space] + H+ [extracellular space] -> Amantadine M6 Glucuronide [cytosol] + H+ [cytosol] | several | - | - | -
beta-glucuronidase reaction product export Oxidation Product Of M3 M6 | Oxidation Product Of M3 M6 [cytosol] -> Oxidation Product Of M3 M6 [extracellular space] | several | - | - | -
Glucuronate transport in via proton symport 4-Aminobenzoylglycine Glucuronide | 4-Aminobenzoylglycine Glucuronide [extracellular space] + H+ [extracellular space] -> 4-Aminobenzoylglycine Glucuronide [cytosol] + H+ [cytosol] | several | - | - | -
beta-glucuronidase reaction product export 4-Aminobenzoylglycine | 4-Aminobenzoylglycine [cytosol] -> 4-Aminobenzoylglycine [extracellular space] | several | - | - | -
arbutin transport via PEP:Pyr PTS | Arbutin [extracellular space] + Phosphoenolpyruvate [cytosol] -> Arbutin 6-phosphate [cytosol] + Pyruvate [cytosol] | several | - | (g.32222.CDS.88 or g.32222.CDS.37) and (g.32222.CDS.37 or g.32222.CDS.88) and (g.32222.CDS.1983) and (g.32222.CDS.1831) and (g.32222.CDS.37 or g.32222.CDS.88) | -
L-arabinose transport via ABC system | L-arabinose [extracellular space] + ATP [cytosol] + H2O [cytosol] -> ADP [cytosol] + L-arabinose [cytosol] + H+ [cytosol] + phosphate [cytosol] | several | 3.6.3.17 | ((g.32222.CDS.2270) and (g.32222.CDS.2875)) or ((g.32222.CDS.2448)) | -
beta-glucuronidase reaction product export atorvastatin-acid | atorvastatin-acid [cytosol] -> atorvastatin-acid [extracellular space] | several | - | - | -
Glucuronate transport in via proton symport atorvastatin-acyl-glucuronide / G2 | atorvastatin-acyl-glucuronide / G2 [extracellular space] + H+ [extracellular space] -> atorvastatin-acyl-glucuronide / G2 [cytosol] + H+ [cytosol] | several | - | - | -
Glucuronate transport in via proton symport atorvastatin-ether-glucuronide -G1 | atorvastatin-ether-glucuronide -G1 [extracellular space] + H+ [extracellular space] -> atorvastatin-ether-glucuronide -G1 [cytosol] + H+ [cytosol] | several | - | - | -
Glucuronate transport in via proton symport atorvastatin-lactone-ether-glucuronide / G3 | atorvastatin-lactone-ether-glucuronide / G3 [extracellular space] + H+ [extracellular space] -> atorvastatin-lactone-ether-glucuronide / G3 [cytosol] + H+ [cytosol] | several | - | - | -
beta-glucuronidase reaction product export atorvastatin-lactone | atorvastatin-lactone [cytosol] -> atorvastatin-lactone [extracellular space] | several | - | - | -
Transport of (R)-3-hydroxybutanoate [extraorganism-cytosol](passive) | (R)-3-hydroxybutyrate [extracellular space] <-> (R)-3-hydroxybutyrate [cytosol] | several | - | g.32222.CDS.2080 | -
Glucuronate transport in via proton symport Bis-(P-Hydroxy-Phenyl)-Pyridyl-2-Methane Glucuronide | Bis-(P-Hydroxy-Phenyl)-Pyridyl-2-Methane Glucuronide [extracellular space] + H+ [extracellular space] -> Bis-(P-Hydroxy-Phenyl)-Pyridyl-2-Methane Glucuronide [cytosol] + H+ [cytosol] | several | - | - | -
beta-glucuronidase reaction product export (Bis-(P-Hydroxyphenyl)-Pyridyl-2-Methane | (Bis-(P-Hydroxyphenyl)-Pyridyl-2-Methane [cytosol] -> (Bis-(P-Hydroxyphenyl)-Pyridyl-2-Methane [extracellular space] | several | - | - | -
beta-glucuronidase reaction product export BILR 355 | BILR 355 [cytosol] -> BILR 355 [extracellular space] | several | - | - | -
Glucuronate transport in via proton symport BILR M10 | BILR M10 [extracellular space] + H+ [extracellular space] -> BILR M10 [cytosol] + H+ [cytosol] | several | - | - | -
Glucuronate transport in via proton symport BILR M12 | BILR M12 [extracellular space] + H+ [extracellular space] -> BILR M12 [cytosol] + H+ [cytosol] | several | - | - | -
beta-glucuronidase reaction product export BILR M14 | BILR M14 [cytosol] -> BILR M14 [extracellular space] | several | - | - | -
Glucuronate transport in via proton symport BILR M15 | BILR M15 [extracellular space] + H+ [extracellular space] -> BILR M15 [cytosol] + H+ [cytosol] | several | - | - | -
Glucuronate transport in via proton symport BILR M16 | BILR M16 [extracellular space] + H+ [extracellular space] -> BILR M16 [cytosol] + H+ [cytosol] | several | - | - | -
beta-glucuronidase reaction product export BILR M7 | BILR M7 [cytosol] -> BILR M7 [extracellular space] | several | - | - | -
Glucuronate transport in via proton symport Bosentan Glucuronide | Bosentan Glucuronide [extracellular space] + H+ [extracellular space] -> Bosentan Glucuronide [cytosol] + H+ [cytosol] | several | - | - | -
beta-glucuronidase reaction product export Bosentan | Bosentan [cytosol] -> Bosentan [extracellular space] | several | - | - | -
Biotin transport via ABC system | ATP [cytosol] + Biotin [extracellular space] + H2O [cytosol] -> ADP [cytosol] + Biotin [cytosol] + H+ [cytosol] + phosphate [cytosol] | several | - | 545697.3.801_16.peg | -
Butyrate Transport via Proton Symport, Reversible | Butyrate [extracellular space] + H+ [extracellular space] <-> Butyrate [cytosol] + H+ [cytosol] | several | - | - | -
Glucuronate transport in via proton symport Benzoic Acid Glucuronide | Benzoic Acid Glucuronide [extracellular space] + H+ [extracellular space] -> Benzoic Acid Glucuronide [cytosol] + H+ [cytosol] | several | - | - | -
beta-glucuronidase reaction product export Benzoate | benzoate [cytosol] -> benzoate [extracellular space] | several | - | - | -
Lysine/Cadaverine antiporter | 1,5-Diaminopentane [cytosol] + H+ [extracellular space] + L-lysine [extracellular space] <-> 1,5-Diaminopentane [extracellular space] + H+ [cytosol] + L-lysine [cytosol] | several | - | g.32222.CDS.1810 | -
Glucuronate transport in via proton symport (in),S-carboxy ibuprofen glucuronide | S-carboxy ibuprofen glucuronide [extracellular space] + H+ [extracellular space] -> S-carboxy ibuprofen glucuronide [cytosol] + H+ [cytosol] | several | - | - | -
beta-glucuronidase reaction product export,S-carboxy ibuprofen | S-carboxy ibuprofen [cytosol] -> S-carboxy ibuprofen [extracellular space] | several | - | - | -
Calcium transport via proton antiport, irreversible | calcium(2+) [extracellular space] + H+ [cytosol] -> calcium(2+) [cytosol] + H+ [extracellular space] | several | - | g.32222.CDS.2984 | -
Cob(1)alamin transport via ABC system | ATP [cytosol] + Cob(I)alamin [extracellular space] + H2O [cytosol] -> ADP [cytosol] + Cob(I)alamin [cytosol] + H+ [cytosol] + phosphate [cytosol] | several | 3.6.3.33 | (g.32222.CDS.2950) and (g.32222.CDS.2111) and (g.32222.CDS.2624) | -
Cob(II)alamin transport via ABC system | ATP [cytosol] + Cob(II)alamin [extracellular space] + H2O [cytosol] -> ADP [cytosol] + Cob(II)alamin [cytosol] + H+ [cytosol] + phosphate [cytosol] | several | - | (g.32222.CDS.2624) and (g.32222.CDS.2111) and (g.32222.CDS.2950) | -
Glucuronate transport in via proton symport Carbamazepine Glucuronide | Carbamazepine Glucuronide [extracellular space] + H+ [extracellular space] -> Carbamazepine Glucuronide [cytosol] + H+ [cytosol] | several | - | - | -
beta-glucuronidase reaction product export Carbamazepine | Carbamazepine [cytosol] -> Carbamazepine [extracellular space] | several | - | - | -
cadmium transport out via ABC system | ATP [cytosol] + Cadmium [cytosol] + H2O [cytosol] -> ADP [cytosol] + Cadmium [extracellular space] + H+ [cytosol] + phosphate [cytosol] | several | 3.6.3.3, 3.6.3.46 | g.32222.CDS.948 or g.32222.CDS.2827 or g.32222.CDS.643 | -
Glucuronate transport in via proton symport CD6168 Glucuronide | CD6168 Glucuronide [extracellular space] + H+ [extracellular space] -> CD6168 Glucuronide [cytosol] + H+ [cytosol] | several | - | - | -
beta-glucuronidase reaction product export CD6168 | CD6168 [cytosol] -> CD6168 [extracellular space] | several | - | - | -
cellobiose transport via PEPPyr PTS | cellobiose [extracellular space] + Phosphoenolpyruvate [cytosol] -> 6-Phospho-beta-D-glucosyl-(1,4)-D-glucose [cytosol] + Pyruvate [cytosol] | several | - | ((g.32222.CDS.841 or g.32222.CDS.250 or g.32222.CDS.236) and (g.32222.CDS.238 or g.32222.CDS.24 or g.32222.CDS.518)) or ((g.32222.CDS.235 or g.32222.CDS.828)) | -
L-cysteinylglycine transport via ABC system | ATP [cytosol] + L-cysteinylglycine [extracellular space] + H2O [cytosol] -> ADP [cytosol] + L-cysteinylglycine [cytosol] + H+ [cytosol] + phosphate [cytosol] | several | - | ((g.32222.CDS.2265 or g.32222.CDS.389)) or ((g.32222.CDS.536 or g.32222.CDS.2471)) or ((g.32222.CDS.2501 or g.32222.CDS.537)) or ((g.32222.CDS.3078)) or ((g.32222.CDS.3017 or g.32222.CDS.2647 or g.32222.CDS.797)) | -
Glucuronate transport in via proton symport Chloramphenicol 3-Glucuronide | Chloramphenicol 3-Glucuronide [extracellular space] + H+ [extracellular space] -> Chloramphenicol 3-Glucuronide [cytosol] + H+ [cytosol] | several | - | - | -
beta-glucuronidase reaction product export Chloramphenicol | Chloramphenicol [cytosol] -> Chloramphenicol [extracellular space] | several | - | - | -
Glucuronate transport in via proton symport Carboxycelecoxib Glucuronide | Carboxycelecoxib Glucuronide [extracellular space] + H+ [extracellular space] -> Carboxycelecoxib Glucuronide [cytosol] + H+ [cytosol] | several | - | - | -
beta-glucuronidase reaction product export Carboxycelecoxib | Carboxycelecoxib [cytosol] -> Carboxycelecoxib [extracellular space] | several | - | - | -
Glucuronate transport in via proton symport Celecoxib Glucuronide | Celecoxib Glucuronide [extracellular space] + H+ [extracellular space] -> Celecoxib Glucuronide [cytosol] + H+ [cytosol] | several | - | - | -
beta-glucuronidase reaction product export Celecoxib | Celecoxib [cytosol] -> Celecoxib [extracellular space] | several | - | - | -
beta-glucuronidase reaction product export Clopidogrel Carboxylic Acid | Clopidogrel Carboxylic Acid [cytosol] -> Clopidogrel Carboxylic Acid [extracellular space] | several | - | - | -
Glucuronate transport in via proton symport Clopidogrel Acyl-Beta-D-Glucuronide | Clopidogrel Acyl-Beta-D-Glucuronide [extracellular space] + H+ [extracellular space] -> Clopidogrel Acyl-Beta-D-Glucuronide [cytosol] + H+ [cytosol] | several | - | - | -
CO2 Transporter via Diffusion | CO2 [extracellular space] <-> CO2 [cytosol] | several | - | - | -
cobalt transport in/out via permease (no H+) | Co2+ [cytosol] <-> Co2+ [extracellular space] | several | - | g.32222.CDS.3373 | -
chromate transport out via proton antiport | chromate [cytosol] + H+ [extracellular space] <-> chromate [extracellular space] + H+ [cytosol] | several | - | g.32222.CDS.3170 or g.32222.CDS.3389 | -
beta-glucuronidase reaction product export cerivastatin-M1 | cerivastatin-M1 [cytosol] -> cerivastatin-M1 [extracellular space] | several | - | - | -
beta-glucuronidase reaction product export cerivastatin-M23 | cerivastatin-M23 [cytosol] -> cerivastatin-M23 [extracellular space] | several | - | - | -
Glucuronate transport in via proton symport cerivastatin-M1-glucuronide | cerivastatin-M1-glucuronide [extracellular space] + H+ [extracellular space] -> cerivastatin-M1-glucuronide [cytosol] + H+ [cytosol] | several | - | - | -
Glucuronate transport in via proton symport cerivastatin-M23-glucuronide | cerivastatin-M23-glucuronide [extracellular space] + H+ [extracellular space] -> cerivastatin-M23-glucuronide [cytosol] + H+ [cytosol] | several | - | - | -
Cytidine Transport in via Proton Symport, Reversible | Cytidine [extracellular space] + H+ [extracellular space] <-> Cytidine [cytosol] + H+ [cytosol] | several | - | g.32222.CDS.2170 | -
Glucuronate transport in via proton symport Deaminated Amiodarone Glucuronide (M14) | Deaminated Amiodarone Glucuronide (M14) [extracellular space] + H+ [extracellular space] -> Deaminated Amiodarone Glucuronide (M14) [cytosol] + H+ [cytosol] | several | - | - | -
beta-glucuronidase reaction product export Deaminated Amiodarone (M5) | Deaminated Amiodarone (M5) [cytosol] -> Deaminated Amiodarone (M5) [extracellular space] | several | - | - | -

Subsystem: Transport, extracellular